Pathway: Lysine biosynthesis - Halorientalis sp. IM1011
KEGG pathway hali00300
Organism: Halorientalis sp. IM1011 (Prokaryotes > Archaea > Methanobacteriota > Halorientalis)
Genes are placed on KEGG's reference pathway by orthology. The organism may not use every step.
Class: Metabolism > Amino acid metabolism

Lysine biosynthesis, succinyl-DAP pathway, aspartate => lysine (module M00016, partly present):
1. L-Aspartate => 4-Phospho-L-aspartate. ATP + L-Aspartate <=> ADP + 4-Phospho-L-aspartate (R00480, EC 2.7.2.4). Catalysed by aspartate kinase: BV210_08640.
2. 4-Phospho-L-aspartate => L-Aspartate 4-semialdehyde. L-Aspartate 4-semialdehyde + Orthophosphate + NADP+ <=> 4-Phospho-L-aspartate + NADPH + H+ (R02291, EC 1.2.1.11). Catalysed by aspartate-semialdehyde dehydrogenase: BV210_16080.
3. L-Aspartate 4-semialdehyde => (2S,4S)-4-Hydroxy-2,3,4,5-tetrahydrodipicolinate. L-Aspartate 4-semialdehyde + Pyruvate <=> (2S,4S)-4-Hydroxy-2,3,4,5-tetrahydrodipicolinate + H2O (R10147, EC 4.3.3.7). Catalysed by 4-hydroxy-tetrahydrodipicolinate synthase: BV210_04150.
4. (2S,4S)-4-Hydroxy-2,3,4,5-tetrahydrodipicolinate => 2,3,4,5-Tetrahydrodipicolinate. 2,3,4,5-Tetrahydrodipicolinate + NAD+ + H2O <=> (2S,4S)-4-Hydroxy-2,3,4,5-tetrahydrodipicolinate + NADH + H+ (R04198, EC 1.17.1.8). Catalysed by 4-hydroxy-tetrahydrodipicolinate reductase: BV210_04145. Alternatively: 2,3,4,5-Tetrahydrodipicolinate + NADP+ + H2O <=> (2S,4S)-4-Hydroxy-2,3,4,5-tetrahydrodipicolinate + NADPH + H+ (R04199, EC 1.17.1.8). Catalysed by 4-hydroxy-tetrahydrodipicolinate reductase: BV210_04145.
5. 2,3,4,5-Tetrahydrodipicolinate => N-Succinyl-2-L-amino-6-oxoheptanedioate. Succinyl-CoA + 2,3,4,5-Tetrahydrodipicolinate + H2O <=> CoA + N-Succinyl-2-L-amino-6-oxoheptanedioate (R04365, EC 2.3.1.117). Catalysed by 2,3,4,5-tetrahydropyridine-2,6-dicarboxylate N-succinyltransferase: BV210_04140.
6. N-Succinyl-2-L-amino-6-oxoheptanedioate <=> N-Succinyl-LL-2,6-diaminoheptanedioate. Reaction R04475. No gene is listed for this step.
7. N-Succinyl-LL-2,6-diaminoheptanedioate => LL-2,6-Diaminoheptanedioate. N-Succinyl-LL-2,6-diaminoheptanedioate + H2O <=> Succinate + LL-2,6-Diaminoheptanedioate (R02734, EC 3.5.1.18). Catalysed by succinyl-diaminopimelate desuccinylase: BV210_04125, BV210_17055, BV210_18695.
8. LL-2,6-Diaminoheptanedioate <=> meso-2,6-Diaminoheptanedioate (R02735, EC 5.1.1.7). Catalysed by diaminopimelate epimerase: BV210_04130.
9. meso-2,6-Diaminoheptanedioate => L-Lysine. meso-2,6-Diaminoheptanedioate <=> L-Lysine + CO2 (R00451, EC 4.1.1.20). Catalysed by diaminopimelate decarboxylase: BV210_04135.

Lysine biosynthesis, mediated by LysW, 2-aminoadipate => lysine (module M00031, partly present):
1. L-2-Aminoadipate => LysW-gamma-L-alpha-aminoadipate. Reaction R09775. No gene is listed for this step.
2. LysW-gamma-L-alpha-aminoadipate => LysW-gamma-L-alpha-aminoadipyl 6-phosphate. LysW-gamma-L-alpha-aminoadipate + ATP <=> LysW-gamma-L-alpha-aminoadipyl 6-phosphate + ADP (R09776, EC 2.7.2.17). Catalysed by [amino group carrier protein]-L-2-aminoadipate/L-glutamate 6-kinase: BV210_07085.
3. LysW-gamma-L-alpha-aminoadipyl 6-phosphate => LysW-gamma-L-alpha-aminoadipate 6-semialdehyde. LysW-gamma-L-alpha-aminoadipyl 6-phosphate + NADPH + H+ <=> LysW-gamma-L-alpha-aminoadipate 6-semialdehyde + NADP+ + Orthophosphate (R09777, EC 1.2.1.103). Catalysed by [amino group carrier protein]-6-phospho-L-2-aminoadipate/5-phospho-L-glutamate reductase: BV210_07080.
4. LysW-gamma-L-alpha-aminoadipate 6-semialdehyde => LysW-gamma-L-lysine. LysW-gamma-L-alpha-aminoadipate 6-semialdehyde + L-Glutamate <=> LysW-gamma-L-lysine + 2-Oxoglutarate (R09778, EC 2.6.1.118). Catalysed by [amino-group carrier protein]-gamma-(L-lysyl/L-ornithyl)-L-glutamate aminotransferase: BV210_07090.
5. LysW-gamma-L-lysine => L-Lysine. LysW-gamma-L-lysine + H2O <=> L-Lysine + alpha-Aminoadipate carrier protein LysW (R09779, EC 3.5.1.130). Catalysed by [amino group carrier protein]-lysine/ornithine hydrolase: BV210_07095.

Further reactions:
L-Homoserine <=> L-Aspartate 4-semialdehyde. L-Homoserine + NAD+ <=> L-Aspartate 4-semialdehyde + NADH + H+ (R01773, EC 1.1.1.3). Catalysed by homoserine dehydrogenase: BV210_06570.
L-Homoserine <=> L-Aspartate 4-semialdehyde. L-Homoserine + NADP+ <=> L-Aspartate 4-semialdehyde + NADPH + H+ (R01775, EC 1.1.1.3). Catalysed by homoserine dehydrogenase: BV210_06570.

Other genes on the map:
BV210_07070: lysine biosynthesis protein LysW [K05826]
